pyruvate decarboxylation to acetyl CoA in Fistulifera solaris
Subsystem of phaeogem Fistulifera solaris, a genome-scale metabolic model of Fistulifera solaris. It holds 3 reactions and 27 genes.

reaction | equation | compartment | EC | gene rule | PMID
RXN0-1132: dihydrolipoamide dehydrogenase | a [pyruvate dehydrogenase E2 protein] N6-dihydrolipoyl-L-lysine + NAD+ -> a [pyruvate dehydrogenase E2 protein] N6-lipoyl-L-lysine + NADH + H+ | cytosol | - | (FisN_21Lh175 and FisN_21Hh175) or (FisN_8Hh113 and FisN_8Lh113) | -
RXN0-1134: pyruvate dehydrogenase E1 component beta subunit | pyruvate + a [pyruvate dehydrogenase E2 protein] N6-lipoyl-L-lysine + H+ -> a [pyruvate dehydrogenase E2 protein] N6-S-acetyldihydrolipoyl-L-lysine + CO2 | cytosol | - | (FisN_20Lh183 and FisN_20Hh183) or (FisN_22Hh224 and FisN_22Lh224) or (FisN_24Hu110) or (FisN_21Lh175 and FisN_21Hh175) or (FisN_13Hh297 and FisN_13Lh297) or (FisN_12Lh029 and FisN_12Hh029) or (FisN_3Lh241 and FisN_3Hh241) or (FisN_24Hu252 and FisN_27Lu003) | -
RXN0-1133: pyruvate dehydrogenase E2 component | CoA + a [pyruvate dehydrogenase E2 protein] N6-S-acetyldihydrolipoyl-L-lysine -> acetyl-CoA + a [pyruvate dehydrogenase E2 protein] N6-dihydrolipoyl-L-lysine | cytosol | - | (FisN_2Lh226 and FisN_2Hh226) or (FisN_13Lh049 and FisN_13Hh049) or (FisN_25Lh142 and FisN_25Hh142) or (FisN_12Lh029 and FisN_12Hh029) or (FisN_3Lh038 and FisN_3Hh038) or (FisN_22Hh145 and FisN_22Lh145) | -